# Aminoacyl-tRNA biosynthesis - Legionella oakridgensis
KEGG pathway lok00970
Organism: Legionella oakridgensis (Prokaryotes > Bacteria > other Gammaproteobacteria > Legionella)
The steps and any description are KEGG's general ones. This genome's genes are matched to them by orthology.
Class: Genetic Information Processing > Translation

Reactions:
- L-Tyrosine => L-Tyrosyl-tRNA(Tyr). ATP + L-Tyrosine + tRNA(Tyr) <=> AMP + Diphosphate + L-Tyrosyl-tRNA(Tyr) (R02918, EC 6.1.1.1). Catalysed by tyrosyl-tRNA synthetase: Loa_02438.
- L-Alanine => L-Alanyl-tRNA. ATP + L-Alanine + tRNA(Ala) <=> AMP + Diphosphate + L-Alanyl-tRNA (R03038, EC 6.1.1.7). Catalysed by alanyl-tRNA synthetase: Loa_02166.
- L-Arginine => L-Arginyl-tRNA(Arg). ATP + L-Arginine + tRNA(Arg) <=> AMP + Diphosphate + L-Arginyl-tRNA(Arg) (R03646, EC 6.1.1.19). Catalysed by arginyl-tRNA synthetase: Loa_02324.
- L-Asparagine => L-Asparaginyl-tRNA(Asn). ATP + L-Asparagine + tRNA(Asn) <=> AMP + Diphosphate + L-Asparaginyl-tRNA(Asn) (R03648, EC 6.1.1.22). Catalysed by asparaginyl-tRNA synthetase: Loa_01835.
- L-Asparaginyl-tRNA(Asn) => L-Aspartyl-tRNA(Asn). L-Asparaginyl-tRNA(Asn) + L-Glutamate + Orthophosphate + ADP <=> L-Aspartyl-tRNA(Asn) + L-Glutamine + ATP + H2O (R04212, EC 6.3.5.6). Catalysed by aspartyl-tRNA(Asn)/glutamyl-tRNA(Gln) amidotransferase subunit A: Loa_01736; aspartyl-tRNA(Asn)/glutamyl-tRNA(Gln) amidotransferase subunit B: Loa_01737; aspartyl-tRNA(Asn)/glutamyl-tRNA(Gln) amidotransferase subunit C: Loa_01735.
- L-Cysteine => L-Cysteinyl-tRNA(Cys). ATP + L-Cysteine + tRNA(Cys) <=> AMP + Diphosphate + L-Cysteinyl-tRNA(Cys) (R03650, EC 6.1.1.16). Catalysed by cysteinyl-tRNA synthetase: cysS (Loa_01954).
- L-Glutamine => Glutaminyl-tRNA. ATP + L-Glutamine + tRNA(Gln) <=> AMP + Diphosphate + Glutaminyl-tRNA (R03652, EC 6.1.1.18). Catalysed by glutaminyl-tRNA synthetase: Loa_01955.
- Glutaminyl-tRNA => L-Glutamyl-tRNA(Gln). Glutaminyl-tRNA + L-Glutamate + Orthophosphate + ADP <=> L-Glutamyl-tRNA(Gln) + L-Glutamine + ATP + H2O (R03905, EC 6.3.5.7). Catalysed by aspartyl-tRNA(Asn)/glutamyl-tRNA(Gln) amidotransferase subunit A: Loa_01736; aspartyl-tRNA(Asn)/glutamyl-tRNA(Gln) amidotransferase subunit B: Loa_01737; aspartyl-tRNA(Asn)/glutamyl-tRNA(Gln) amidotransferase subunit C: Loa_01735.
- Glycine => Glycyl-tRNA(Gly). ATP + Glycine + tRNA(Gly) <=> AMP + Diphosphate + Glycyl-tRNA(Gly) (R03654, EC 6.1.1.14). Catalysed by glycyl-tRNA synthetase alpha chain: Loa_02237; glycyl-tRNA synthetase beta chain: Loa_02235, Loa_02236.
- L-Histidine => L-Histidyl-tRNA(His). ATP + L-Histidine + tRNA(His) <=> AMP + Diphosphate + L-Histidyl-tRNA(His) (R03655, EC 6.1.1.21). Catalysed by histidyl-tRNA synthetase: Loa_01560.
- L-Isoleucine => L-Isoleucyl-tRNA(Ile). ATP + L-Isoleucine + tRNA(Ile) <=> AMP + Diphosphate + L-Isoleucyl-tRNA(Ile) (R03656, EC 6.1.1.5). Catalysed by isoleucyl-tRNA synthetase: Loa_01168.
- L-Leucine => L-Leucyl-tRNA. ATP + L-Leucine + tRNA(Leu) <=> AMP + Diphosphate + L-Leucyl-tRNA (R03657, EC 6.1.1.4). Catalysed by leucyl-tRNA synthetase: Loa_01635.
- L-Lysine => L-Lysyl-tRNA. ATP + L-Lysine + tRNA(Lys) <=> AMP + Diphosphate + L-Lysyl-tRNA (R03658, EC 6.1.1.6). Catalysed by lysyl-tRNA synthetase, class II: Loa_02159.
- L-Methionine => L-Methionyl-tRNA. ATP + L-Methionine + tRNA(Met) <=> AMP + Diphosphate + L-Methionyl-tRNA (R03659, EC 6.1.1.10). Catalysed by methionyl-tRNA synthetase: Loa_02927.
- L-Methionyl-tRNA + 10-Formyltetrahydrofolate <=> Tetrahydrofolate + N-Formylmethionyl-tRNA (R03940, EC 2.1.2.9). Catalysed by methionyl-tRNA formyltransferase: Loa_00598.
- L-Phenylalanine => L-Phenylalanyl-tRNA(Phe). ATP + L-Phenylalanine + tRNA(Phe) <=> AMP + Diphosphate + L-Phenylalanyl-tRNA(Phe) (R03660, EC 6.1.1.20). Catalysed by phenylalanyl-tRNA synthetase alpha chain: Loa_02690; phenylalanyl-tRNA synthetase beta chain: Loa_02689.
- L-Proline => L-Prolyl-tRNA(Pro). ATP + L-Proline + tRNA(Pro) <=> AMP + Diphosphate + L-Prolyl-tRNA(Pro) (R03661, EC 6.1.1.15). Catalysed by prolyl-tRNA synthetase: Loa_00987.
- L-Serine => L-Seryl-tRNA(Ser). ATP + L-Serine + tRNA(Ser) <=> AMP + Diphosphate + L-Seryl-tRNA(Ser) (R03662, EC 6.1.1.11). Catalysed by seryl-tRNA synthetase: Loa_02333.
- L-Threonine => L-Threonyl-tRNA(Thr). ATP + L-Threonine + tRNA(Thr) <=> AMP + Diphosphate + L-Threonyl-tRNA(Thr) (R03663, EC 6.1.1.3). Catalysed by threonyl-tRNA synthetase: Loa_02695.
- L-Tryptophan => L-Tryptophanyl-tRNA(Trp). ATP + L-Tryptophan + tRNA(Trp) <=> AMP + Diphosphate + L-Tryptophanyl-tRNA(Trp) (R03664, EC 6.1.1.2). Catalysed by tryptophanyl-tRNA synthetase: Loa_01767.
- L-Valine => L-Valyl-tRNA(Val). ATP + L-Valine + tRNA(Val) <=> AMP + Diphosphate + L-Valyl-tRNA(Val) (R03665, EC 6.1.1.9). Catalysed by valyl-tRNA synthetase: Loa_01015.
- L-Aspartate => L-Aspartyl-tRNA(Asp). tRNA(Asp) + L-Aspartate + ATP <=> L-Aspartyl-tRNA(Asp) + Diphosphate + AMP (R05577, EC 6.1.1.12). Catalysed by aspartyl-tRNA synthetase: Loa_01847.
- L-Glutamate => L-Glutamyl-tRNA(Glu). tRNA(Glu) + L-Glutamate + ATP <=> L-Glutamyl-tRNA(Glu) + Diphosphate + AMP (R05578, EC 6.1.1.17). Catalysed by glutamyl-tRNA synthetase: Loa_00927.
- L-Serine => L-Seryl-tRNA(Sec). ATP + L-Serine + tRNA(Sec) <=> AMP + Diphosphate + L-Seryl-tRNA(Sec) (R08218, EC 6.1.1.11). Catalysed by seryl-tRNA synthetase: Loa_02333.

Other genes on the map:
- trnA2 (Loa_00956): tRNA-Ala [K14218]
- trnA1 (Loa_00365): tRNA-Ala [K14218]
- trnA3 (Loa_02436): tRNA-Ala [K14218]
- trnR1 (Loa_00870): tRNA-Arg [K14219]
- trnR2 (Loa_01507): tRNA-Arg [K14219]
- trnR3 (Loa_01605): tRNA-Arg [K14219]
- trnR4 (Loa_02628): tRNA-Arg [K14219]
- trnN (Loa_02863): tRNA-Asn [K14220]
- trnD (Loa_00883): tRNA-Asp [K14221]
- trnC (Loa_00911): tRNA-Cys [K14222]
- trnQ (Loa_00549): tRNA-Gln [K14223]
- trnE1 (Loa_00954): tRNA-Glu [K14224]
- trnE2 (Loa_00955): tRNA-Glu [K14224]
- trnG1 (Loa_00371): tRNA-Gly [K14225]
- trnG2 (Loa_00910): tRNA-Gly [K14225]
- trnG3 (Loa_01573): tRNA-Gly [K14225]
- trnH (Loa_00871): tRNA-His [K14226]
- trnI (Loa_00476): tRNA-Ile [K14227]
- trnL4 (Loa_02730): tRNA-Leu [K14228]
- trnL3 (Loa_01199): tRNA-Leu [K14228]
- trnL1 (Loa_00872): tRNA-Leu [K14228]
- trnL2 (Loa_00912): tRNA-Leu [K14228]
- trnL5 (Loa_02807): tRNA-Leu [K14228]
- trnK1 (Loa_02629): tRNA-Lys [K14229]
- trnK2 (Loa_02630): tRNA-Lys [K14229]
- trnM2 (Loa_01949): tRNA-Met [K14230]
- trnM3 (Loa_02712): tRNA-Met [K14230]
- trnM1 (Loa_00763): tRNA-Met [K14230]
- trnF (Loa_01986): tRNA-Phe [K14231]
- trnP1 (Loa_00614): tRNA-Pro [K14232]
- trnP3 (Loa_02172): tRNA-Pro [K14232]
- trnP2 (Loa_00869): tRNA-Pro [K14232]
- trnS1 (Loa_01445): tRNA-Ser [K14233]
- trnS2 (Loa_01508): tRNA-Ser [K14233]
- trnS3 (Loa_01904): tRNA-Ser [K14233]
- trnT1 (Loa_00369): tRNA-Thr [K14234]
- trnT2 (Loa_00372): tRNA-Thr [K14234]
- trnT3 (Loa_01278): tRNA-Thr [K14234]
- trnW (Loa_00374): tRNA-Trp [K14235]
- trnY (Loa_00370): tRNA-Tyr [K14236]
- trnV1 (Loa_00882): tRNA-Val [K14237]
- trnV2 (Loa_02696): tRNA-Val [K14237]
